RNA processing > organelle machinery > RNA modification > C-to-U RNA editing > PPR-type RNA editing factor activities > RNA editing factor (OTP86)
Solanum lycopersicum, MapMan bin assignment (PLAZA 5.0)

Identifier: 16.11.3.3.4.51
Parent bin: RNA processing > organelle machinery > RNA modification > C-to-U RNA editing > PPR-type RNA editing factor activities

Genes assigned to this bin (1):
- LOC101265961 (pentatricopeptide repeat-containing protein At3g63370, chloroplastic)
